A KEGG organism pathway
Organism: Thalassoglobus polymorphus (Prokaryotes > Bacteria > Planctomycetota > Thalassoglobus)
The steps and any description are KEGG's general ones. This genome's genes are matched to them by orthology.

Reaction sequence 1:
(1) L-Serine <=> O-Acetyl-L-serine. L-Serine + Acetyl-CoA <=> O-Acetyl-L-serine + CoA (R00586, EC 2.3.1.30). Catalysed by serine O-acetyltransferase: cysE (Mal48_45380).
(2) O-Acetyl-L-serine + Hydrogen sulfide => L-Cysteine. O-Acetyl-L-serine + Hydrogen sulfide <=> L-Cysteine + Acetate (R00897, EC 2.5.1.47). Catalysed by cysteine synthase: cysK (Mal48_17320).

Reaction sequence 2 (genes listed for only part of it):
(1) L-Aspartate => 4-Phospho-L-aspartate. ATP + L-Aspartate <=> ADP + 4-Phospho-L-aspartate (R00480, EC 2.7.2.4). Catalysed by aspartate kinase: lysC (Mal48_48980).
(2) 4-Phospho-L-aspartate => L-Aspartate 4-semialdehyde. L-Aspartate 4-semialdehyde + Orthophosphate + NADP+ <=> 4-Phospho-L-aspartate + NADPH + H+ (R02291, EC 1.2.1.11). Catalysed by aspartate-semialdehyde dehydrogenase: asd (Mal48_31120).
(3) L-Aspartate 4-semialdehyde <=> L-Homoserine. L-Homoserine + NAD+ <=> L-Aspartate 4-semialdehyde + NADH + H+ (R01773, EC 1.1.1.3). Catalysed by homoserine dehydrogenase: hom (Mal48_21260). Alternatively: L-Homoserine + NADP+ <=> L-Aspartate 4-semialdehyde + NADPH + H+ (R01775, EC 1.1.1.3). Catalysed by homoserine dehydrogenase: hom.
(4) L-Homoserine <=> O-Succinyl-L-homoserine. Succinyl-CoA + L-Homoserine <=> CoA + O-Succinyl-L-homoserine (R01777, EC 2.3.1.46). Catalysed by homoserine O-acetyltransferase/O-succinyltransferase: metX (Mal48_41440).
(5) O-Succinyl-L-homoserine => L-Cystathionine. Reaction R03260. No gene is listed for this step.
(6) From the product of step 3: L-Homoserine => O-Phospho-L-homoserine. Reaction R01771. No gene is listed for this step.
(7) O-Phospho-L-homoserine => L-Cystathionine. Reaction R13363. No gene is listed for this step.
(8) L-Cystathionine => L-Homocysteine. Reaction R01286. No gene is listed for this step.
(9) L-Homocysteine => L-Methionine. 5-Methyltetrahydrofolate + L-Homocysteine <=> Tetrahydrofolate + L-Methionine (R00946, EC 2.1.1.13). Catalysed by 5-methyltetrahydrofolate--homocysteine methyltransferase: metH (Mal48_02460).

Reaction sequence 3 (genes listed for only part of it):
(1) L-Methionine => S-Adenosyl-L-methionine. Orthophosphate + Diphosphate + S-Adenosyl-L-methionine <=> ATP + L-Methionine + H2O (R00177, EC 2.5.1.6). Catalysed by S-adenosylmethionine synthetase: metK (Mal48_36630).
(2) S-Adenosyl-L-methionine => S-Adenosyl-L-homocysteine. S-Adenosyl-L-methionine + DNA cytosine <=> S-Adenosyl-L-homocysteine + 5-Methylcytosine in DNA (R04858, EC 2.1.1.37). Catalysed by DNA (cytosine-5)-methyltransferase 1: bspRIM (Mal48_31880).
(3) S-Adenosyl-L-homocysteine => L-Homocysteine. S-Adenosyl-L-homocysteine + H2O <=> Adenosine + L-Homocysteine (R00192, EC 3.13.2.1). Catalysed by adenosylhomocysteinase: Mal48_41120.
(4) L-Serine + L-Homocysteine => L-Cystathionine. Reaction R01290. No gene is listed for this step.

Further reactions:
* 5'-Methylthioadenosine => 5-Methylthio-D-ribose. 5'-Methylthioadenosine + H2O <=> Adenine + 5-Methylthio-D-ribose (R01401, EC 3.2.2.9). Catalysed by adenosylhomocysteine nucleosidase: mtnN (Mal48_00810).
* S-Methyl-5-thio-D-ribose 1-phosphate <=> S-Methyl-5-thio-D-ribulose 1-phosphate (R04420, EC 5.3.1.23). Catalysed by methylthioribose-1-phosphate isomerase: mtnA (Mal48_17740).
* S-Adenosyl-L-homocysteine => S-Ribosyl-L-homocysteine. S-Adenosyl-L-homocysteine + H2O <=> S-Ribosyl-L-homocysteine + Adenine (R00194, EC 3.2.2.9). Catalysed by adenosylhomocysteine nucleosidase: mtnN.
* L-Cystathionine <=> L-Cysteine. L-Cystathionine + H2O <=> L-Cysteine + Ammonia + 2-Oxobutanoate (R01001, EC 4.4.1.1). Catalysed by cystathionine gamma-lyase: metB (Mal48_12790).
* Methanethiol => L-Methionine. O-Acetyl-L-homoserine + Methanethiol <=> L-Methionine + Acetate (R00651, EC 2.5.1.49). Catalysed by O-acetylhomoserine (thiol)-lyase: mdeA (Mal48_45640).
* L-Homoserine => O-Acetyl-L-homoserine. Acetyl-CoA + L-Homoserine <=> CoA + O-Acetyl-L-homoserine (R01776, EC 2.3.1.31). Catalysed by homoserine O-acetyltransferase/O-succinyltransferase: metX.
* O-Acetyl-L-homoserine => L-Homocysteine. O-Acetyl-L-homoserine + Hydrogen sulfide <=> L-Homocysteine + Acetate (R01287, EC 2.5.1.49). Catalysed by O-acetylhomoserine (thiol)-lyase: mdeA.
* O-Acetyl-L-homoserine => L-Homocysteine. O-Acetyl-L-homoserine + Thiosulfate + Thioredoxin + H+ <=> L-Homocysteine + Sulfite + Thioredoxin disulfide + Acetate (R02026). Catalysed by O-acetylhomoserine (thiol)-lyase: mdeA.
* 2-Oxobutanoate <=> (S)-2-Aminobutanoate. (S)-2-Aminobutanoate + 2-Oxoglutarate <=> 2-Oxobutanoate + L-Glutamate (R10991, EC 2.6.1.42). Catalysed by branched-chain amino acid aminotransferase: ilvE_1 (Mal48_00960), ilvE_2 (Mal48_49160).
* L-Cysteine <=> Pyruvate. L-Cysteine + H2O <=> Hydrogen sulfide + Pyruvate + Ammonia (R00782, EC 4.4.1.1). Catalysed by cystathionine gamma-lyase: metB.
* 3-Sulfino-L-alanine => 3-Sulfinylpyruvate. 3-Sulfino-L-alanine + 2-Oxoglutarate <=> 3-Sulfinylpyruvate + L-Glutamate (R02619, EC 2.6.1.1). Catalysed by aspartate aminotransferase: Mal48_16570.
* Mercaptopyruvate => 3-Mercaptolactate. 3-Mercaptolactate + NAD+ <=> Mercaptopyruvate + NADH + H+ (R03104, EC 1.1.1.27). Catalysed by L-lactate dehydrogenase: ldh_1 (Mal48_08700).
* L-Cysteine <=> Mercaptopyruvate. L-Cysteine + 2-Oxoglutarate <=> Mercaptopyruvate + Glutamate (R00896, EC 2.6.1.1). Catalysed by aspartate aminotransferase: Mal48_16570.
* L-Cysteate <=> 3-Sulfopyruvate. L-Cysteate + 2-Oxoglutarate <=> 3-Sulfopyruvate + L-Glutamate (R02433, EC 2.6.1.1). Catalysed by aspartate aminotransferase: Mal48_16570.
* L-Cystine => Thiocysteine. L-Cystine + H2O <=> Pyruvate + Ammonia + Thiocysteine (R02408, EC 4.4.1.1). Catalysed by cystathionine gamma-lyase: metB.
* O-Phospho-L-serine <=> 3-Phosphonooxypyruvate. O-Phospho-L-serine + 2-Oxoglutarate <=> 3-Phosphonooxypyruvate + L-Glutamate (R04173, EC 2.6.1.52). Catalysed by phosphoserine aminotransferase: serC (Mal48_20070).
* 3-Phosphonooxypyruvate <=> 3-Phospho-D-glycerate. 3-Phospho-D-glycerate + NAD+ <=> 3-Phosphonooxypyruvate + NADH + H+ (R01513, EC 1.1.1.95). Catalysed by D-3-phosphoglycerate dehydrogenase / 2-oxoglutarate reductase: hprA_2 (Mal48_42300), serA_2 (Mal48_46940).
* O-Phospho-L-serine => L-Cysteine. O-Phospho-L-serine + Hydrogen sulfide <=> L-Cysteine + Orthophosphate (R07274, EC 2.5.1.47). Catalysed by cysteine synthase: cysK.
* (2R)-3-Sulfolactate <=> 3-Sulfopyruvate. (2R)-3-Sulfolactate + NAD+ <=> 3-Sulfopyruvate + NADH + H+ (R07136, EC 1.1.1.37). Catalysed by malate dehydrogenase: mdh_3 (Mal48_29220).

The pathway described above: Cysteine and methionine metabolism - Thalassoglobus polymorphus
KEGG pathway tpol00270
Class: Metabolism > Amino acid metabolism

Modules complete in this genome:
* Cysteine biosynthesis, serine => cysteine (M00021)
